Entner-Doudoroff pathway in Rhodobacter capsulatus SB 1003

Genome GCF_000021865.1 (Alphaproteobacteria); 1 of 1 orthologous groups present.

- Eda, 2-keto-3-deoxy-6-phosphogluconate aldolase (COG0800; EC 4.1.2.14): RCAP_RS11920 (WP_013068121.1, 217 aa)
  2-dehydro-3-deoxy-6-phospho-D-gluconate = D-glyceraldehyde 3-phosphate + pyruvate
